EMBL GEMs Arenibacter latericius DSM 15913: Cysteine Metabolism
Organism: Arenibacter latericius DSM 15913
15 reactions and 21 genes.
The model file names no subsystems; reactions are grouped by the subsystem or pathway that their identifiers have in BiGG, VMH, KEGG or MetaCyc, so a group may be only a fragment of its pathway.

- Cys-Gly + H2O → L-Cysteine + Glycine in the cytosol. Alanyl aminopeptidase (cys-gly) (EC 3.4.13.18), encoded by WP_026809032.1 or WP_026809052.1 or WP_026809302.1.
- O-Acetyl-L-serine + Reduced thioredoxin + Thiosulfate ⇌ Acetate + L-Cysteine + H+ + Sulfite + Oxidized thioredoxin in the cytosol. Cysteine synthase  Thiosulfate (EC 2.5.1.47, 2.5.1.49, 4.2.99.8), encoded by WP_026811066.1.
- L-Cysteine + H2O → Hydrogen sulfide + Ammonium + Pyruvate in the cytosol. Cysteine Desulfhydrase (EC 4.4.1.8), encoded by WP_026808498.1 or WP_026808637.1 or WP_026810460.1.
- O-Acetyl-L-serine + Hydrogen sulfide → Acetate + L-Cysteine + H+ in the cytosol. Cysteine synthase (EC 2.5.1.65), encoded by WP_026808500.1 or WP_026809733.1 or WP_026811066.1 or WP_026811745.1.
- L-Cysteine → L-Alanine + Sulfur in the cytosol. Cysteine desulfurase, encoded by WP_026809052.1.
- 2-Oxoglutarate + L-Cysteine ⇌ L-Glutamate + Mercaptopyruvate in the cytosol. Cysteine transaminase (EC 2.6.1.3), encoded by WP_026808479.1.
- O-Acetyl-L-serine + Hydrogen sulfide → Acetate + L-Cysteine in the cytosol. Cysteine synthase (EC 2.5.1.47, 2.5.1.65), encoded by WP_026811066.1.
- 5 H+ + 3 Nicotinamide adenine dinucleotide phosphate - reduced + Sulfite → 3 H2O + Hydrogen sulfide + 3 Nicotinamide adenine dinucleotide phosphate in the cytosol. Sulfite reductase  NADPH2 (EC 1.8.1.2), encoded by WP_026811666.1.
- ATP + GTP + H2O + Sulfate → Adenosine 5'-phosphosulfate + GDP + Phosphate + Diphosphate in the cytosol. Sulfate adenyltransferase (EC 2.7.7.4), encoded by WP_026811410.1 or (WP_026808493.1 and WP_026808494.1).
- Adenosine 5'-phosphosulfate + ATP → ADP + H+ + 3'-Phosphoadenylyl sulfate in the cytosol. Adenylyl-sulfate kinase (EC 2.7.1.25), encoded by WP_051254313.1 or (WP_026808493.1 and WP_026808494.1).
- 3'-Phosphoadenylyl sulfate + Reduced thioredoxin → 2 H+ + Adenosine 3',5'-bisphosphate + Sulfite + Oxidized thioredoxin in the cytosol. Phosphoadenylyl-sulfate reductase (thioredoxin) (EC 1.8.4.8), encoded by WP_026808495.1 or WP_026811575.1 or (WP_026808495.1 and WP_026811575.1) or (WP_026808495.1 and WP_034256410.1).
- H2O + Adenosine 3',5'-bisphosphate → AMP + Phosphate in the cytosol. 3',5'-bisphosphate nucleotidase (EC 3.1.3.7), encoded by WP_026809829.1.
- Acetyl-CoA + L-Serine ⇌ O-Acetyl-L-serine + Coenzyme A in the cytosol. Serine O-acetyltransferase (EC 2.3.1.30), encoded by WP_026809732.1.
- O-Acetyl-L-serine + Thiosulfate → Acetate + S-Sulfo-L-cysteine in the cytosol. O-acetyl-L-serine sulfhydrylase (EC 2.5.1.47), encoded by WP_026809733.1 or WP_026811066.1.
- 2 Reduced glutathione + S-Sulfo-L-cysteine → L-Cysteine + Oxidized glutathione + H+ + Sulfite in the cytosol. S-sulfo-L-cysteine sulfite lyase, no gene assigned.

Genes: WP_051254313.1, WP_026808493.1, WP_026808494.1, WP_026811066.1, WP_026809032.1, WP_026809052.1, WP_026809302.1, WP_026809829.1, WP_026808498.1, WP_026808637.1, WP_026810460.1, WP_026808500.1, WP_026809733.1, WP_026811745.1, WP_026808479.1, WP_026808495.1, WP_026811575.1, WP_034256410.1, WP_026811410.1, WP_026809732.1, WP_026811666.1